FMN biosynthesis in Erwinia typographi

Class: Cofactor biosynthesis. Proteins placed by automatic annotation (unreviewed entries).

Sub-pathway: FMN from riboflavin (ATP route)
Step 1 of 1: riboflavin kinase (EC 2.7.1.26); FAD synthase (EC 2.7.7.2). Genes: NG99_21910 (A0A0A3ZRW7)
  riboflavin + ATP = FMN + ADP + H(+) [RHEA:14357]
  FMN + ATP + H(+) = FAD + diphosphate [RHEA:17237]
